# Arginine and proline metabolism - Marinivivus vitaminiproducens
KEGG pathway mvp00330
Organism: Marinivivus vitaminiproducens (Prokaryotes > Bacteria > Alphaproteobacteria > Marinivivus)
Derived from the reference map by orthology, which does not show that the pathway is active here.
Only part of this genome's gene assignments is listed here.
Class: Metabolism > Amino acid metabolism

## Proline degradation, proline => glutamate (module M00970, complete in this genome)
1) L-Proline => (S)-1-Pyrroline-5-carboxylate. L-Proline + Quinone <=> (S)-1-Pyrroline-5-carboxylate + Hydroquinone (R01253, EC 1.5.5.2). Catalysed by RHH-type transcriptional regulator, proline utilization regulon repressor / proline dehydrogenase / delta 1-pyrroline-5-carboxylate dehydrogenase: putA (P4R82_18645).
2) (S)-1-Pyrroline-5-carboxylate <=> L-Glutamate 5-semialdehyde. L-Glutamate 5-semialdehyde <=> (S)-1-Pyrroline-5-carboxylate + H2O (R03314). Non-enzymatic.
3) L-Glutamate 5-semialdehyde => L-Glutamate. L-Glutamate 5-semialdehyde + NADP+ + H2O <=> L-Glutamate + NADPH + H+ (R13148, EC 1.2.1.88). Catalysed by RHH-type transcriptional regulator, proline utilization regulon repressor / proline dehydrogenase / delta 1-pyrroline-5-carboxylate dehydrogenase: putA.

## Further reactions
- L-Glutamate 5-semialdehyde => L-Glutamate. L-Glutamate 5-semialdehyde + NAD+ + H2O <=> L-Glutamate + NADH + H+ (R00245, EC 1.2.1.88). Catalysed by RHH-type transcriptional regulator, proline utilization regulon repressor / proline dehydrogenase / delta 1-pyrroline-5-carboxylate dehydrogenase: putA.
- (S)-1-Pyrroline-5-carboxylate => L-Glutamate. (S)-1-Pyrroline-5-carboxylate + NAD+ + 2 H2O <=> L-Glutamate + NADH + H+ (R00707, EC 1.2.1.88). Catalysed by RHH-type transcriptional regulator, proline utilization regulon repressor / proline dehydrogenase / delta 1-pyrroline-5-carboxylate dehydrogenase: putA.
- L-4-Hydroxyglutamate semialdehyde => L-erythro-4-Hydroxyglutamate. L-erythro-4-Hydroxyglutamate + NADH + H+ <=> L-4-Hydroxyglutamate semialdehyde + NAD+ + H2O (R05051, EC 1.2.1.88). Catalysed by RHH-type transcriptional regulator, proline utilization regulon repressor / proline dehydrogenase / delta 1-pyrroline-5-carboxylate dehydrogenase: putA.
- L-1-Pyrroline-3-hydroxy-5-carboxylate => L-erythro-4-Hydroxyglutamate. L-1-Pyrroline-3-hydroxy-5-carboxylate + NAD+ + 2 H2O <=> L-erythro-4-Hydroxyglutamate + NADH + H+ (R04444, EC 1.2.1.88). Catalysed by RHH-type transcriptional regulator, proline utilization regulon repressor / proline dehydrogenase / delta 1-pyrroline-5-carboxylate dehydrogenase: putA.
- L-1-Pyrroline-3-hydroxy-5-carboxylate => L-erythro-4-Hydroxyglutamate. L-1-Pyrroline-3-hydroxy-5-carboxylate + NADP+ + 2 H2O <=> L-erythro-4-Hydroxyglutamate + NADPH + H+ (R04445, EC 1.2.1.88). Catalysed by RHH-type transcriptional regulator, proline utilization regulon repressor / proline dehydrogenase / delta 1-pyrroline-5-carboxylate dehydrogenase: putA.

## Modules complete in this genome
- Proline degradation, proline => glutamate (M00970)
